Organism: Magnolia biondii
Source: MapMan bin assignment (PLAZA 5.0)

Component (2):
MBI19_g15084_MAGBIO MBI19_g45101_MAGBIO

Component (5):
MBI08_g10505_MAGBIO, MBI13_g08747_MAGBIO, MBI14_g08074_MAGBIO, MBI14_g20078_MAGBIO, MBI15_g36474_MAGBIO

MapMan bin: RNA processing > RNA modification > adenosine deamination > TAD2-TAD3 tRNA adenosine deaminase complex
Identifier: 16.5.1.2
Parent bin: RNA processing > RNA modification > adenosine deamination
Child terms with annotated genes: RNA processing > RNA modification > adenosine deamination > TAD2-TAD3 tRNA adenosine deaminase complex > component TAD2 (2); RNA processing > RNA modification > adenosine deamination > TAD2-TAD3 tRNA adenosine deaminase complex > component TAD3 (5)
